Target: Mterf3
Organism: Rattus norvegicus (translated from human by orthology)
Evidence: text mining, prediction, high-throughput screens or automatic expansion of pathway diagrams; not curated as such by hand
Identifier: Q6P6Q6
Protein name: Transcription termination factor 3, mitochondrial

Text-mined or predicted regulation:
1. Transcription factors without a cited paper, each regulates transcription of Mterf3: Ep300 [ENCODE-proximal]; Gata3 [PAZAR, DoRothEA confidence D]